Pathway: Selenocompound metabolism - Picosynechococcus sp. PCC 7002
KEGG pathway syp00450
Organism: Picosynechococcus sp. PCC 7002 (Prokaryotes > Bacteria > Cyanobacteriota > Picosynechococcus)
Genes are placed on KEGG's reference pathway by orthology. The organism may not use every step.
Class: Metabolism > Metabolism of other amino acids

Reactions
  L-Selenocysteine => L-Alanine + Hydrogen selenide. L-Selenocysteine + Reduced acceptor <=> Hydrogen selenide + L-Alanine + Acceptor (R03599, EC 4.4.1.16). Catalysed by cysteine desulfurase / selenocysteine lyase: sufS (SYNPCC7002_A1811).
  Hydrogen selenide => Selenophosphoric acid. ATP + Hydrogen selenide + H2O <=> AMP + Selenophosphoric acid + Orthophosphate (R03595, EC 2.7.9.3). Catalysed by selenide, water dikinase: SYNPCC7002_A2744.
  Selenate => Adenylyl selenate. ATP + Selenate <=> Diphosphate + Adenylyl selenate (R04929, EC 2.7.7.4). Catalysed by sulfate adenylyltransferase: sat (SYNPCC7002_A1344).
  Selenohomocysteine => L-Selenomethionine. Selenohomocysteine + 5-Methyltetrahydropteroyltri-L-glutamate <=> L-Selenomethionine + Tetrahydropteroyltri-L-glutamate (R09365, EC 2.1.1.13). Catalysed by 5-methyltetrahydrofolate--homocysteine methyltransferase: metH (SYNPCC7002_A2466).
  L-Selenomethionine => Selenomethionyl-tRNA(Met). ATP + L-Selenomethionine + tRNA(Met) <=> AMP + Diphosphate + Selenomethionyl-tRNA(Met) (R04773, EC 6.1.1.10). Catalysed by methionyl-tRNA synthetase: metG (SYNPCC7002_A2706).
  Selenite => Hydrogen selenide. Hydrogen selenide + 3 NADP+ + 3 H2O <=> Selenite + 3 NADPH + 5 H+ (R03596, EC 1.8.1.9). Catalysed by thioredoxin reductase (NADPH): trxB (SYNPCC7002_A0792).
  Methylselenic acid => Methaneselenol. 2 NADPH + 2 H+ + Methylselenic acid <=> 2 NADP+ + 2 H2O + Methaneselenol (R09372, EC 1.8.1.9). Catalysed by thioredoxin reductase (NADPH): trxB.
